Thiamine diphosphate biosynthesis in Sclerotinia trifoliorum

Class: Cofactor biosynthesis. Proteins placed by automatic annotation (unreviewed entries).

Sub-pathway: thiamine diphosphate from thiamine
Step 1 of 1: thiamine diphosphokinase (EC 2.7.6.2). Genes: SCLTRI_LOCUS1065 (A0A8H2VMY8)
  thiamine + ATP = thiamine diphosphate + AMP + H(+) [RHEA:11576]

Sub-pathway: thiamine phosphate from 4-amino-2-methyl-5-diphosphomethylpyrimidine and 4-methyl-5-(2-phosphoethyl)-thiazole
Step 1 of 1: thiamine phosphate synthase (EC 2.5.1.3); hydroxyethylthiazole kinase (EC 2.7.1.50). Genes: SCLTRI_LOCUS4726 (A0A8H2VTR3)
  2-[(2R,5Z)-2-carboxy-4-methylthiazol-5(2H)-ylidene]ethyl phosphate + 4-amino-2-methyl-5-(diphosphooxymethyl)pyrimidine + 2 H(+) = thiamine phosphate + CO2 + diphosphate [RHEA:47844]
  2-(2-carboxy-4-methylthiazol-5-yl)ethyl phosphate + 4-amino-2-methyl-5-(diphosphooxymethyl)pyrimidine + 2 H(+) = thiamine phosphate + CO2 + diphosphate [RHEA:47848]
  4-methyl-5-(2-phosphooxyethyl)-thiazole + 4-amino-2-methyl-5-(diphosphooxymethyl)pyrimidine + H(+) = thiamine phosphate + diphosphate [RHEA:22328]
  5-(2-hydroxyethyl)-4-methylthiazole + ATP = 4-methyl-5-(2-phosphooxyethyl)-thiazole + ADP + H(+) [RHEA:24212]

Not placed at a step:
Member. Genes: SCLTRI_LOCUS4994 (A0A8H2ZN60)
  N(6)-(pyridoxal phosphate)-L-lysyl-[4-amino-5-hydroxymethyl-2-methylpyrimidine phosphate synthase] + L-histidyl-[4-amino-5-hydroxymethyl-2-methylpyrimidine phosphate synthase] + 2 Fe(3+) + 4 H2O = L-lysyl-[4-amino-5-hydroxymethyl-2-methylpyrimidine phosphate synthase] + (2S)-2-amino-5-hydroxy-4-oxopentanoyl-[4-amino-5-hydroxymethyl-2-methylpyrimidine phosphate synthase] + 4-amino-2-methyl-5-(phosphooxymethyl)pyrimidine + 3-oxopropanoate + 2 Fe(2+) + 2 H(+) [RHEA:65756]
